A KEGG organism pathway
Organism: Carnobacterium antarcticum (Prokaryotes > Bacteria > Bacilli > Carnobacterium)
The steps and any description are KEGG's general ones. This genome's genes are matched to them by orthology.

## Reactions
  Nicotinate D-ribonucleotide <=> Deamino-NAD+. ATP + Nicotinate D-ribonucleotide <=> Diphosphate + Deamino-NAD+ (R03005, EC 2.7.7.18). Catalysed by nicotinate-nucleotide adenylyltransferase: NY10_81.
  Deamino-NAD+ => NAD+. ATP + Deamino-NAD+ + Ammonia <=> AMP + Diphosphate + NAD+ (R00189, EC 6.3.1.5). Catalysed by NAD+ synthase: NY10_2110.
  Succinate semialdehyde => Succinate. Succinate semialdehyde + NAD+ + H2O <=> Succinate + NADH + H+ (R00713, EC 1.2.1.16). Catalysed by succinate-semialdehyde dehydrogenase / glutarate-semialdehyde dehydrogenase: NY10_1683.
  Succinate semialdehyde => Succinate. Succinate semialdehyde + NADP+ + H2O <=> Succinate + NADPH + H+ (R00714, EC 1.2.1.16, 1.2.1.79). Catalysed by succinate-semialdehyde dehydrogenase / glutarate-semialdehyde dehydrogenase: NY10_1683.
  Nicotinate D-ribonucleotide <=> Nicotinate. Nicotinate D-ribonucleotide + Diphosphate + ADP + Orthophosphate <=> Nicotinate + 5-Phospho-alpha-D-ribose 1-diphosphate + ATP + H2O + H+ (R01724, EC 6.3.4.21). Catalysed by nicotinate phosphoribosyltransferase: NY10_2109.
  Nicotinate D-ribonucleoside <=> Nicotinate. Nicotinate D-ribonucleoside + Orthophosphate <=> Nicotinate + alpha-D-Ribose 1-phosphate + H+ (R02295, EC 2.4.2.1). Catalysed by purine-nucleoside phosphorylase: NY10_366; purine-nucleoside phosphorylase: NY10_653.
  Nicotinamide => Nicotinate. Nicotinamide + H2O <=> Nicotinate + Ammonia (R01268, EC 3.5.1.19). Catalysed by nicotinamidase/pyrazinamidase: NY10_1468.
  Nicotinamide D-ribonucleotide <=> NAD+. ATP + Nicotinamide D-ribonucleotide <=> Diphosphate + NAD+ (R00137, EC 2.7.7.18). Catalysed by nicotinate-nucleotide adenylyltransferase: NY10_81.
  NAD+ => NADP+. ATP + NAD+ <=> ADP + NADP+ (R00104, EC 2.7.1.23). Catalysed by NAD+ kinase: NY10_50.
  NAD+ => Nicotinamide. NAD+ + Histone N6-acetyl-L-lysine + H2O <=> Nicotinamide + Histone-L-lysine + O-Acetyl-ADP-ribose + H+ (R10633, EC 2.3.1.286). Catalysed by NAD-dependent protein deacetylase/lipoamidase: NY10_2184, NY10_556.
  NAD+ => Nicotinamide. NAD+ + Protein N6-acetyl-L-lysine + H2O <=> Nicotinamide + Protein lysine + O-Acetyl-ADP-ribose + H+ (R10634, EC 2.3.1.286). Catalysed by NAD-dependent protein deacetylase/lipoamidase: NY10_2184, NY10_556.
  Nicotinamide-beta-riboside <=> Nicotinamide. Nicotinamide-beta-riboside + Orthophosphate <=> Nicotinamide + alpha-D-Ribose 1-phosphate (R02294, EC 2.4.2.1). Catalysed by purine-nucleoside phosphorylase: NY10_366; purine-nucleoside phosphorylase: NY10_653.

This pathway is Nicotinate and nicotinamide metabolism - Carnobacterium antarcticum.
KEGG pathway carc00760
Class: Metabolism > Metabolism of cofactors and vitamins
